# endometrial cancer pathway

Organism: Canis lupus familiaris
Source: Rat Genome Database Pathway Ontology annotations
Evidence codes: ISO sequence orthology

Endometrial cancer affects the lining of the uterus, or endometrium. Hormonal and genetic alterations play a role in the development of this carcinoma type. Mutations in genes acting in several pathways have been associated with the condition and its types.

Genes annotated directly (13):
- AKT2 (AKT serine/threonine kinase 2): severity, ISO PMID:22146979
- APC (APC regulator of WNT signaling pathway): ISO PMID:12439748
- AXIN2 (axin 2): ISO PMID:25144715
- BAD (BCL2 associated agonist of cell death): ISO PMID:12790783
- CASP9 (caspase 9): ISO PMID:17121923
- CTNNB1 (catenin beta 1): ISO PMID:19078924
- ERBB2 (erb-b2 receptor tyrosine kinase 2): ISO PMID:19078924
- KRAS (KRAS proto-oncogene, GTPase): ISO PMID:19078924
- MLH1 (mutL homolog 1): ISO PMID:19078924
- MSH6 (mutS homolog 6): ISO PMID:19078924
- PIK3CA (phosphatidylinositol-4,5-bisphosphate 3-kinase catalytic subunit alpha): ISO PMID:19078924
- PTEN (phosphatase and tensin homolog): ISO PMID:19078924
- TP53 (tumor protein p53): ISO PMID:19078924

Identifier: PW:0000611
Parent terms: is a urogenital cancer pathway
